Spermidine biosynthesis in Natronogracilivirga saccharolytica

Class: Amine and polyamine biosynthesis. Proteins placed by automatic annotation (unreviewed entries).

Sub-pathway: spermidine from putrescine
Step 1 of 1: spermidine synthase (EC 2.5.1.16). Genes: speE (NATSA_10905, A0A8J7RNT8), speE (NATSA_12645, A0A8J7UWC4)
  S-adenosyl 3-(methylsulfanyl)propylamine + putrescine = S-methyl-5'-thioadenosine + spermidine + H(+) [RHEA:12721]
